Galactose metabolism in Spartinivicinus marinus

Class: Carbohydrate metabolism. Proteins placed by automatic annotation (unreviewed entries).

Member: UDP-glucose 4-epimerase (EC 5.1.3.2). Genes: galE (H0A36_06600, A0A853IE01)
  UDP-alpha-D-glucose = UDP-alpha-D-galactose [RHEA:22168]
